XMP biosynthesis via de novo pathway in Methanococcus vannielii SB

Class: Purine metabolism. Proteins placed by automatic annotation (unreviewed entries).

Sub-pathway: XMP from IMP
Step 1 of 1: IMP dehydrogenase (EC 1.1.1.205). Genes: guaB (Mevan_1138, A6URB6)
  IMP + NAD(+) + H2O = XMP + NADH + H(+) [RHEA:11708]
